# Cell cycle organisation > DNA replication > elongation > DNA-tracking platform > PCNA sliding clamp loader complex > component RFC2

Organism: Arabidopsis thaliana
Source: MapMan bin assignment (PLAZA 5.0)

Genes assigned to this bin (1):
- RFC2 (replication factor C 2)

Identifier: 13.2.3.4.2.2
Parent bin: Cell cycle organisation > DNA replication > elongation > DNA-tracking platform > PCNA sliding clamp loader complex
